Acetyl-CoA biosynthesis in Flavobacterium oncorhynchi

Class: Metabolic intermediate biosynthesis. Proteins placed by automatic annotation (unreviewed entries).

Sub-pathway: acetyl-CoA from acetate
Step 1 of 2: acetate kinase (EC 2.7.2.1). Genes: ackA (B0A75_00230, A0A226IAR1)
  acetate + ATP = acetyl phosphate + ADP [RHEA:11352]
Step 2 of 2: phosphate acetyltransferase (EC 2.3.1.8). Genes: B0A75_00235 (A0A226IB44)
  acetyl-CoA + phosphate = acetyl phosphate + CoA [RHEA:19521]
